Phytohormones
Chondrus crispus, MapMan bin assignment (Mercator4 X4, Ensembl Plants 39)

Identifier: 11
Child terms with annotated genes: Phytohormones > abscisic acid (5); Phytohormones > brassinosteroid (2); Phytohormones > cytokinin (1); Phytohormones > salicylic acid (1); Phytohormones > strigolactone (1)

Phytohormones > abscisic acid (5):
CHC_T00004572001, CHC_T00004999001, CHC_T00005356001, CHC_T00008422001, CHC_T00000990001

Phytohormones > brassinosteroid (2):
CHC_T00005938001 CHC_T00005974001

Phytohormones > cytokinin (1):
CHC_T00001062001

Phytohormones > salicylic acid (1):
CHC_T00002409001

Phytohormones > strigolactone (1):
CHC_T00004955001
